PTEN Regulation

Organism: Dictyostelium discoideum
Source: Reactome R-DDI-6807070

Inferred computationally, by protein orthology, from the curated human pathway; names of forms and residue numbers follow that pathway's proteins.

References, PMID: 19884659, 24344134, 24270891, 19440552, 25867063, 19729658, 25737250, 12297295, 17218260, 23888040, 21532586, 24367090, 23073177, 25728608, 16829519, 18757404, 20080666, 20388916, 18199536, 25224693, 24429633, 17218261, 18716620, 17974977, 18172008, 23604351, 26910647, 22427670, 23419514, 19487573, 11781575, 19345329, 26561776, 16418168, 26415504, 20577206, 26183061, 18327259, 23013792, 16702404, 21289308, 11035045, 26279303, 25884169, 19473982, 11545734, 23856247, 11378386, 18487508, 22000013, 26280536, 26862215, 17681183, 25547115

Parent pathway: PI3K/AKT Signaling
Sub-pathways:
- Regulation of PTEN gene transcription
- Regulation of PTEN stability and activity
- Regulation of PTEN localization

Participating genes (sub-pathways included) (63): DDB_G0267906, DDB_G0274293, DDB_G0274833, DDB_G0281657, DDB_G0283567, DDB_G0285989, DDB_G0286481, DDB_G0288795, DDB_G0291948, DDB_G0292020, DDB_G0292160, adrm1-1, casK, csnk2b, lst8, maf1, mapbpip, pkbA, psmA1, psmA2, psmA3, psmA4, psmA5, psmA6, psmA7, psmB2, psmB3, psmB4-1, psmB5, psmB6, psmB7, psmC1, psmC2, psmC3, psmC4, psmC5, psmC6, psmD1, psmD11, psmD12, psmD13, psmD14, psmD2, psmD3, psmD6, psmD7, psmD8-1, pteN, ragA, ragC, raptor, rheb, tor, ubpA, ubqB, ubqD, ubqF, ubqG, ubqH, ubqI, ubqJ, ubqO, usp7